Organism: Gimesia alba. Proteins placed by automatic annotation (unreviewed entries).

Member: dTDP-4-dehydrorhamnose 3,5-epimerase (EC 5.1.3.13). Genes: rmlC (Pan241w_36500, A0A517RI69)
  dTDP-4-dehydro-6-deoxy-alpha-D-glucose = dTDP-4-dehydro-beta-L-rhamnose [RHEA:16969]
Member: dTDP-4-dehydrorhamnose reductase (EC 1.1.1.133). Genes: rmlD (Pan241w_50550, A0A517RM25)
  dTDP-beta-L-rhamnose + NADP(+) = dTDP-4-dehydro-beta-L-rhamnose + NADPH + H(+) [RHEA:21796]

Pathway: dTDP-L-rhamnose biosynthesis (carbohydrate biosynthesis) in Gimesia alba.
